Condensation of Prophase Chromosomes

Organism: Schizosaccharomyces pombe
Source: Reactome R-SPO-2299718; GO: mitotic chromosome condensation (GO:0007076)

Inferred computationally, by protein orthology, from the curated human pathway; names of forms and residue numbers follow that pathway's proteins.

References, PMID: 12208845, 20966048, 21498573, 20622854, 18367646, 12086618

Parent pathway: Mitotic Prophase

Steps:

Step 1: PHF8 demethylates histone H4K20me1
Equation: PHF8:Nucleosome with H3K4me2/3:H4K20me1 + 2OG + O2 => CO2 + PHF8:Nucleosome with H3K4me2/3 + CH2O + SUCCA
Compartment: nucleoplasm
Catalysed by: PHF8:Nucleosome with H3K4me2/3:H4K20me1, histone H4K20 demethylase activity (active unit: PHF8:Fe2+)
Where:
  PHF8:Nucleosome with H3K4me2/3:H4K20me1 = complex of Nucleosome with H3K4me2/3:H4K20me1, PHF8:Fe2+
  Nucleosome with H3K4me2/3:H4K20me1 = complex of 2 MeK21-HIST1H4 (hhf1), 2 Ghost homologue of H3K4me2/3, 2 Histone H2A, 2 Ghost homologue of Histone H2B
  MeK21-HIST1H4 (hhf1): with N6-methyl-L-lysine at 21
  Histone H2A = any of Homologues of H2AFB1, Homologues of HIST1H2AB, Homologues of HIST1H2AJ, Homologues of HIST2H2AC, pht1, Homologues of H2AFX
  Homologues of H2AFB1 = any of hta1(1-115), hta2(1-115)
  Homologues of HIST1H2AB = any of hta1(2-130), hta2(2-130)
  Homologues of HIST1H2AJ = any of hta1(2-128), hta2(2-128)
  Homologues of HIST2H2AC = any of hta1(2-129), hta2(2-129)
  Homologues of H2AFX = any of hta1(2-143), hta2(2-143)
  PHF8:Fe2+ = complex of Fe2+, PHF8
  PHF8 = any of PHF8-2 (jhd1), PHF8-1 (jhd1), PHF8-3 (jhd1)
  2OG = 2-oxoglutarate(2-)
  PHF8:Nucleosome with H3K4me2/3 = complex of Nucleosome with H3K4me2/3, PHF8:Fe2+
  Nucleosome with H3K4me2/3 = complex of 2 Ghost homologue of H3K4me2/3, 2 hhf3 (hhf1), 2 Histone H2A, 2 Ghost homologue of Histone H2B
  CH2O = formaldehyde
  SUCCA = succinate(2-)
References, PMID: 20622854

Members (5): hhf1, hta1, hta2, jhd1, pht1